A KEGG organism pathway
Organism: Candidatus Mycobacterium wuenschmannii (Prokaryotes > Bacteria > Actinomycetota > Mycobacterium)
Projected from a reference pathway through KEGG orthologs, so not all of it need apply to this organism.

[Genes]
* PT015_13065: Ku protein [K10979]
* PT015_13040: ATP-dependent DNA ligase [K01971; EC 6.5.1.1]

The pathway described above: Non-homologous end-joining - Candidatus Mycobacterium wuenschmannii
KEGG pathway mwu03450
Class: Genetic Information Processing > Replication and repair
